Salmonella infection - Phaethon lepturus (White-tailed tropicbird)
KEGG pathway plet05132
Organism: Phaethon lepturus (White-tailed tropicbird) (Eukaryotes > Animals > Birds > other Neoaves)
Projected from a reference pathway through KEGG orthologs, so not all of it need apply to this organism.
Class: Human Diseases > Infectious disease: bacterial

Interactions and regulation (reference wiring, genes placed by orthology)
* Key: -> activation, -| inhibition, => induced expression, =| repressed expression, --- binding, -+- dissociation, ..> indirect effect, -/- lost interaction, ... state change.
* RAB5A/RAB5C --- PIK3C3
* RAB7A/RAB7B --- 104628344 [RILP]
* 104628344 [RILP] --- the complex of DYNC1H1 group (DYNC1H1, DYNC2H1, DYNC1LI2, DYNC1LI1, DYNC2LI1, DYNLL2, DYNLRB2, DYNLRB1, DYNLT3, DYNLT1, 104616875 [DYNC1I], 104623635 [DYNC1I], 104614261 [DYNLL], 104614714 [DYNLL]) + DCTN4 group (DCTN4, DCTN5, DCTN6, ACTR1A, ACTR10, 104614170 [DCTN3], 104614241 [DCTN3])
* the complex of DYNC1H1 group + DCTN4 group --- the complex of 104615178 [TUBA]/104617597 [TUBA]/104628582 [TUBA] + TUBB4B group (TUBB4B, 104618392 [TUBB], 104622860 [TUBB], 104624794 [TUBB])
* RAB7A/RAB7B --- FYCO1
* FYCO1 --- KIF5B group (KIF5B, 104619994 [KIF5], 104620036 [KLC], 104617341 [KLC])
* KIF5B group --- the complex of 104615178 [TUBA]/104617597 [TUBA]/104628582 [TUBA] + TUBB4B group
* ARL8A/104616591 [ARL8]/104618833 [ARL8] --- PLEKHM2
* PLEKHM2 -> KIF5B group
* PLEKHM2 -| RAB9A/RAB9B
* RAB9A/RAB9B -> M6PR (indirect effect)
* RAB9A/RAB9B --- GCC2
* PFN2/PFN3/PFN4 -> ACTG1/104624976 [ACTB_G1]/104628652 [ACTB_G1] (indirect effect)
* RALA -> the complex of EXOC2 + EXOC5
* ARHGEF26 -> RHOG
* RHOG -> ELMO1/ELMO2
* CDC42 -> NOD1; 104619371 [PAK1]/104619758 [PAK3] (indirect effect)
* 104619371 [PAK1]/104619758 [PAK3] -> MYO6; RAF1 (phosphorylation)
* MYO6 -> PIK3CB group (PIK3CB, PIK3CA, PIK3CD, PIK3CG, PIK3C2G, PIK3C2A) (indirect effect)
* PIK3CB group is linked to CYTH4/CYTH3/104622759 [CYTH] via Phosphatidylinositol-3,4,5-trisphosphate
* PIK3CB group is linked to SNX33/SNX9 via 1-Phosphatidyl-1D-myo-inositol 3,4-bisphosphate
* SNX33/SNX9 -> WASL (indirect effect)
* CYTH4/CYTH3/104622759 [CYTH] -> ARF6
* ARF6 -> ARF1
* ARF1 -> the complex of WASF3 + ABI1 + NCKAP1 + CYFIP1/104618679 [CYFIP]
* the complex of WASF3 + ABI1 + NCKAP1 + CYFIP1/104618679 [CYFIP] -> ACTR2 group (ACTR2, ACTR3, ARPC5L, ARPC5, ARPC4, ARPC3, ARPC2, 104623731 [ACTR3], 104627965 [ARPC1A_B])
* ACTR2 group -> ACTG1/104624976 [ACTB_G1]/104628652 [ACTB_G1]
* RAF1 -> MAP2K2/104615077 [MAP2K1] (phosphorylation)
* MAP2K2/104615077 [MAP2K1] -> MAPK1 (phosphorylation)
* MAPK1 -> JUN
* JUN => 104626322 [IL1B]; IL6; 104623935 [IL8] group (104623935 [IL8], 104623938 [IL8], 104623939 [IL8], 104617413 [IL8])
* NOD1 -> RIPK2/104621495 [RIPK2]
* RIPK2/104621495 [RIPK2] -> NFKB1 (indirect effect)
* NFKB1 => 104626322 [IL1B]; IL6; 104623935 [IL8] group
* RHOA -> NOD1 (indirect effect)
* 104624139 [RAC1] -> NOD1; 104619371 [PAK1]/104619758 [PAK3] (indirect effect)
* 104624139 [RAC1] -> the complex of WASF3 + ABI1 + NCKAP1 + CYFIP1/104618679 [CYFIP]
* HSP90AA1/HSP90AB1/HSP90B1 -> RIPK2/104621495 [RIPK2]
* CSE1L -> KPNA1/KPNA4/104616674 [KPNA3_4]
* KPNA1/KPNA4/104616674 [KPNA3_4] -> NFKB1
* the complex of LY96 + TLR4 -> the complex of MYD88 + TIRAP
* the complex of MYD88 + TIRAP -> 104617998 [IRAK4]
* 104617998 [IRAK4] -> TRAF6
* TRAF6 -> the complex of MAP3K7 + TAB1/TAB2/TAB3
* the complex of MAP3K7 + TAB1/TAB2/TAB3 -> the complex of IKBKB + CHUK; MAP2K3/104623176 [MAP2K6]; 104624711 [MAP2K4] (phosphorylation)
* the complex of IKBKB + CHUK phosphorylates NFKBIA
* NFKBIA -+- NFKB1
* 104624711 [MAP2K4] -> MAPK8/MAPK10/MAPK9 (phosphorylation)
* MAPK8/MAPK10/MAPK9 -> JUN (phosphorylation)
* MAP2K3/104623176 [MAP2K6] -> MAPK1; MAPK14 group (MAPK14, MAPK11, 104618194 [P38], 104618865 [P38]) (phosphorylation)
* MAPK14 group -> JUN
* the complex of MYD88 + TIRAP -> 104617998 [IRAK4]
* the complex of SKP1 + FBXO22 -> NFKBIA (ubiquitination)
* TLR5 -> MYD88
* MYD88 -> 104617998 [IRAK4]
* HRAS -> RAF1
* CTNNB1 -> TCF7L2/LEF1
* 104622040 [TNFRSF1A] -> the complex of TRADD + TRAF2 + 104619581 [RIPK1] + 104619554 [BIRC2_3]
* the complex of TRADD + TRAF2 + 104619581 [RIPK1] + 104619554 [BIRC2_3] -> the complex of MAP3K7 + TAB1/TAB2/TAB3; FADD
* FADD -> CASP8/104623365 [CASP8]
* CASP8/104623365 [CASP8] -> CASP3; CASP7
* GAPDH -> the complex of TRADD + TRAF2 + 104619581 [RIPK1] + 104619554 [BIRC2_3]
* RHOH/104616380 [RHOB] -> AKT2/AKT1/AKT3 (indirect effect)
* AKT2/AKT1/AKT3 -| CASP3 (indirect effect)
* TRAF6 -> BAK1 (indirect effect)
* BAK1 -> 104627091 [CYC] (indirect effect)
* TNFSF10 -> 104625522 [TNFRSF10A_B]
* 104625522 [TNFRSF10A_B] -> FADD
* AKT2/AKT1/AKT3 -| 104618301 [CASP1] (indirect effect)
* 104618301 [CASP1] -> 104618301 [CASP1] (indirect effect)
* 104618301 [CASP1] -> IL18; 104626322 [IL1B]
* 104624139 [RAC1] -> 104618301 [CASP1] (indirect effect)
* 104618301 [CASP1] -> 104618301 [CASP1] (indirect effect)

Genes
* PTPRC (104623275): receptor-type tyrosine-protein phosphatase C [K06478; EC 3.1.3.48]
* RAB5A (104620435): ras-related protein Rab-5A isoform X1 [K07887]
* RAB5C (104618628): ras-related protein Rab-5C isoform X1 [K07889]
* PIK3C3 (104626833): phosphatidylinositol 3-kinase catalytic subunit type 3 [K00914; EC 2.7.1.137]
* RAB7A (104624550): ras-related protein Rab-7a isoform X1 [K07897; EC 3.6.5.2]
* RAB7B (104621669): ras-related protein Rab-7b [K07898]
* PLEKHM1 (104627237): pleckstrin homology domain-containing family M member 1 [K23282]
* VPS11 (104613829): vacuolar protein sorting-associated protein 11 homolog [K20179]
* VPS16 (104619938): vacuolar protein sorting-associated protein 16 homolog [K20180]
* VPS18 (104628447): vacuolar protein sorting-associated protein 18 homolog [K20181]
* VPS33A (104618196): vacuolar protein sorting-associated protein 33A [K20182]
* VPS39 (104625701): vam6/Vps39-like protein [K20183]
* VPS41 (104624654): vacuolar protein sorting-associated protein 41 homolog [K20184]
* 104628344: rab-interacting lysosomal protein-like [K13883]
* DYNC1H1 (104626365): LOW QUALITY PROTEIN: cytoplasmic dynein 1 heavy chain 1 [K10413]
* DYNC2H1 (104616240): cytoplasmic dynein 2 heavy chain 1 [K10414]
* 104616875: cytoplasmic dynein 1 intermediate chain 2 [K10415]
* 104623635: cytoplasmic dynein 1 intermediate chain 1-like [K10415]
* DYNC1LI2 (104623092): cytoplasmic dynein 1 light intermediate chain 2 [K10416]
* DYNC1LI1 (104614964): cytoplasmic dynein 1 light intermediate chain 1 [K10416]
* DYNC2LI1 (104620000): cytoplasmic dynein 2 light intermediate chain 1 [K10417]
* 104614261: dynein light chain 1, cytoplasmic-like [K10418]
* 104614714: LOW QUALITY PROTEIN: dynein light chain 2, cytoplasmic-like [K10418]
* DYNLL2 (104623153): dynein light chain 2, cytoplasmic [K10418]
* DYNLRB2 (104622981): dynein light chain roadblock-type 2 [K10419]
* DYNLRB1 (104615769): dynein light chain roadblock-type 1 [K10419]
* DYNLT3 (104625963): dynein light chain Tctex-type 3 [K10420]
* DYNLT1 (104626607): dynein light chain Tctex-type 1 [K10420]
* 104614170: dynactin subunit 3-like [K10425]
* 104614241: dynactin subunit 3-like [K10425]
* DCTN4 (104614346): dynactin subunit 4 isoform X1 [K10426]
* DCTN5 (104615529): dynactin subunit 5 [K10427]
* DCTN6 (104625820): dynactin subunit 6 [K10428]
* ACTR1A (104614748): alpha-centractin [K16575]
* ACTR10 (104616722): actin-related protein 10 [K16576]
* 104615178: tubulin alpha-4 chain [K07374]
* 104617597: tubulin alpha-3 chain isoform X1 [K07374]
* 104628582: tubulin alpha-8 chain [K07374]
* TUBB4B (104625544): tubulin beta-4B chain isoform X1 [K07375]
* 104618392: tubulin beta-7 chain [K07375]
* 104622860: tubulin beta-6 chain [K07375]
* 104624794: tubulin beta-5 chain [K07375]
* FYCO1 (104614759): FYVE and coiled-coil domain-containing protein 1 [K21954]
* 104616591: ADP-ribosylation factor-like protein 8B-A [K07955]
* ARL8A (104614240): ADP-ribosylation factor-like protein 8A [K07955]
* 104618833: ADP-ribosylation factor-like protein 8B-A [K07955]
* PLEKHM2 (104627310): pleckstrin homology domain-containing family M member 2 [K15348]
* 104619994: kinesin heavy chain isoform 5C-like [K10396; EC 5.6.1.3]
* KIF5B (104625450): kinesin-1 heavy chain [K10396; EC 5.6.1.3]
* 104620036: kinesin light chain 1-like [K10407]
* 104617341: kinesin light chain 1 [K10407]
* ACBD3 (104621930): Golgi resident protein GCP60 [K23935]
* RHOA (104626654): transforming protein RhoA [K04513]
* M6PR (104624055): cation-dependent mannose-6-phosphate receptor [K10089]
* RAB9A (104626975): ras-related protein Rab-9A [K07899]
* RAB9B (104619252): ras-related protein Rab-9B [K07900]
* GCC2 (104614972): GRIP and coiled-coil domain-containing protein 2 [K20282]
* PFN2 (104626241): profilin-2 [K05759]
* PFN3 (104623504): profilin-3 [K05759]
* PFN4 (104615323): profilin-4 [K05759]
* EXOC7 (104620456): exocyst complex component 7 [K07195]
* EXOC5 (104625673): exocyst complex component 5 [K19984]
* EXOC2 (104617260): exocyst complex component 2 [K17637]
* RALA (104618060): ras-related protein Ral-A [K07834]
* 104624976: actin, cytoplasmic 1-like [K05692]
* 104628652: actin, cytoplasmic 1 isoform X1 [K05692]
* ACTG1 (104619596): actin, cytoplasmic 2 isoform X1 [K05692]
* ANXA2 (104614591): annexin A2 [K17092]
* RHOJ (104623453): rho-related GTP-binding protein RhoJ [K07864]
* ARHGEF26 (104616283): rho guanine nucleotide exchange factor 26 [K13744]
* RHOG (104616361): rho-related GTP-binding protein RhoG [K07863]
* ELMO1 (104627796): engulfment and cell motility protein 1 [K12366]
* ELMO2 (104623460): engulfment and cell motility protein 2 [K18985]
* 104626221: myosin regulatory light chain 2A, cardiac muscle isoform [K10351]
* 104617679: LOW QUALITY PROTEIN: myosin regulatory light chain 2, atrial isoform-like [K12754]
* MYL9 (104617296): myosin regulatory light polypeptide 9 isoform X1 [K12755]
* 104625407: myosin regulatory light chain 2B, cardiac muscle isoform [K12756]
* 104616059: myosin regulatory light chain 2, smooth muscle minor isoform isoform X1 [K12757]
* 104622652: myosin regulatory light chain 2, smooth muscle minor isoform-like isoform X1 [K12757]
* FHOD1 (104626621): FH1/FH2 domain-containing protein 1 [K23938]
* CDC42 (104618010): cell division control protein 42 homolog isoform X1 [K04393]
* 104624139: ras-related C3 botulinum toxin substrate 1 [K04392]
* NCKAP1 (104622314): nck-associated protein 1 [K05750]
* CYFIP1 (104620883): cytoplasmic FMR1-interacting protein 1 isoform X1 [K05749]
* 104618679: cytoplasmic FMR1-interacting protein 2 [K05749]
* ABI1 (104622346): abl interactor 1 isoform X1 [K23649]
* WASF3 (104619376): wiskott-Aldrich syndrome protein family member 3 [K06083]
* ACTR2 (104623126): actin-related protein 2 [K17260]
* 104623731: actin-related protein 3B [K18584]
* ACTR3 (104617010): actin-related protein 3 [K18584]
* 104627965: actin-related protein 2/3 complex subunit 1A [K05757]
* ARPC2 (104625245): actin-related protein 2/3 complex subunit 2 [K05758]
* ARPC3 (104625255): actin-related protein 2/3 complex subunit 3 [K05756]
* ARPC4 (104620025): actin-related protein 2/3 complex subunit 4 [K05755]
* ARPC5L (104620295): actin-related protein 2/3 complex subunit 5-like protein [K05754]
* ARPC5 (104615976): actin-related protein 2/3 complex subunit 5 [K05754]
* 104619371: serine/threonine-protein kinase PAK 1 [K04409; EC 2.7.11.1]
* 104619758: serine/threonine-protein kinase PAK 3 isoform X1 [K05733; EC 2.7.11.1]
* MYO6 (104623215): unconventional myosin-VI [K10358]
* PIK3CB (104624332): phosphatidylinositol 4,5-bisphosphate 3-kinase catalytic subunit beta isoform [K00922; EC 2.7.1.153]
* PIK3CA (104620606): LOW QUALITY PROTEIN: phosphatidylinositol 4,5-bisphosphate 3-kinase catalytic subunit alpha isoform [K00922; EC 2.7.1.153]
* PIK3CD (104617346): phosphatidylinositol 4,5-bisphosphate 3-kinase catalytic subunit delta isoform [K00922; EC 2.7.1.153]
* PIK3CG (104613551): phosphatidylinositol 4,5-bisphosphate 3-kinase catalytic subunit gamma isoform [K21289; EC 2.7.1.153]
* PIK3C2G (104621883): phosphatidylinositol 4-phosphate 3-kinase C2 domain-containing subunit gamma [K00923; EC 2.7.1.154]
* PIK3C2A (104619861): phosphatidylinositol 4-phosphate 3-kinase C2 domain-containing subunit alpha [K00923; EC 2.7.1.154]
* CYTH4 (104626044): cytohesin-4 [K18441]
* CYTH3 (104621997): cytohesin-3 isoform X1 [K18441]
* 104622759: cytohesin-1 [K18441]
* ARF6 (104616368): ADP-ribosylation factor 6 [K07941]
* ARF1 (104624476): ADP-ribosylation factor 1 [K07937]
* SNX33 (104625158): sorting nexin-33 [K17923]
* SNX9 (104621859): sorting nexin-9 [K17923]
* WASL (104614955): neural Wiskott-Aldrich syndrome protein [K23612]
* TIRAP (104617556): toll/interleukin-1 receptor domain-containing adapter protein [K05403]
* MYD88 (104617900): myeloid differentiation primary response protein MyD88 [K04729]
* TLR4 (104625786): toll-like receptor 4 [K10160]
* LY96 (104625379): lymphocyte antigen 96 [K05400]
* TLR5 (104627104): LOW QUALITY PROTEIN: toll-like receptor 5 [K10168]
* 104617998: LOW QUALITY PROTEIN: interleukin-1 receptor-associated kinase 4-like [K04733; EC 2.7.11.1]
* TRAF6 (104618120): TNF receptor-associated factor 6 isoform X1 [K03175; EC 2.3.2.27]
* MAP3K7 (104613730): mitogen-activated protein kinase kinase kinase 7 [K04427; EC 2.7.11.25]
* TAB1 (104623194): TGF-beta-activated kinase 1 and MAP3K7-binding protein 1 [K04403]
* TAB2 (104624032): LOW QUALITY PROTEIN: TGF-beta-activated kinase 1 and MAP3K7-binding protein 2 [K04404]
* TAB3 (104614978): TGF-beta-activated kinase 1 and MAP3K7-binding protein 3 [K12793]
* CHUK (104620793): inhibitor of nuclear factor kappa-B kinase subunit alpha [K04467; EC 2.7.11.10]
* IKBKB (104614493): inhibitor of nuclear factor kappa-B kinase subunit beta [K07209; EC 2.7.11.10]
* NFKBIA (104623329): NF-kappa-B inhibitor alpha [K04734]
* NFKB1 (104621489): nuclear factor NF-kappa-B p105 subunit [K02580]
* NOD1 (104628032): nucleotide-binding oligomerization domain-containing protein 1 [K08727]
* HSP90AA1 (104626364): heat shock protein HSP 90-alpha [K04079]
* HSP90AB1 (104627702): heat shock protein HSP 90-beta isoform X1 [K04079]
* HSP90B1 (104625134): endoplasmin [K09487]
* RIPK2 (104620539): receptor-interacting serine/threonine-protein kinase 2 [K08846; EC 2.7.11.1]
* 104621495: receptor-interacting serine/threonine-protein kinase 2-like [K08846; EC 2.7.11.1]
* CSE1L (104628431): LOW QUALITY PROTEIN: exportin-2 [K18423]
* KPNA1 (104624482): importin subunit alpha-5 [K23940]
* 104616674: LOW QUALITY PROTEIN: importin subunit alpha-4-like [K23583]
* KPNA4 (104625033): importin subunit alpha-3 [K23583]
* HRAS (104623545): GTPase HRas [K02833]
* RAF1 (104627321): RAF proto-oncogene serine/threonine-protein kinase isoform X1 [K04366; EC 2.7.11.1]
* 104615077: dual specificity mitogen-activated protein kinase kinase 1 [K04368; EC 2.7.12.2]
* MAP2K2 (104625875): dual specificity mitogen-activated protein kinase kinase 2 [K04369; EC 2.7.12.2]
* MAPK1 (104626425): mitogen-activated protein kinase 1 [K04371; EC 2.7.11.24]
* MAP2K3 (104626208): dual specificity mitogen-activated protein kinase kinase 3 [K04432; EC 2.7.12.2]
* 104623176: LOW QUALITY PROTEIN: dual specificity mitogen-activated protein kinase kinase 6-like [K04433; EC 2.7.12.2]
* 104618194: mitogen-activated protein kinase 12-like [K04441; EC 2.7.11.24]
* 104618865: mitogen-activated protein kinase 13-like [K04441; EC 2.7.11.24]
* MAPK14 (104618866): mitogen-activated protein kinase 14 [K04441; EC 2.7.11.24]
* MAPK11 (104628347): mitogen-activated protein kinase 11 [K04441; EC 2.7.11.24]
* 104624711: LOW QUALITY PROTEIN: dual specificity mitogen-activated protein kinase kinase 4-like [K04430; EC 2.7.12.2]
* MAPK8 (104620209): mitogen-activated protein kinase 8 isoform X1 [K04440; EC 2.7.11.24]
* MAPK10 (104624070): mitogen-activated protein kinase 10 isoform X1 [K04440; EC 2.7.11.24]
* MAPK9 (104622174): mitogen-activated protein kinase 9 isoform X1 [K04440; EC 2.7.11.24]
* JUN (104622363): transcription factor AP-1 [K04448]
* 104626322: interleukin-1 beta-like [K04519]
* IL6 (104615743): interleukin-6 [K05405]
* 104623935: interleukin-8-like isoform X1 [K10030]
* 104623938: interleukin-8-like [K10030]
* 104623939: interleukin-8-like [K10030]
* 104617413: interleukin-8-like [K10030]
* CTNNB1 (104624391): catenin beta-1 [K02105]
* TCF7L2 (104620802): transcription factor 7-like 2 [K04491]
* LEF1 (104622331): lymphoid enhancer-binding factor 1 [K04492]
* FBXO22 (104615311): F-box only protein 22 [K10302]
* SKP1 (104615468): S-phase kinase-associated protein 1 [K03094]
* 104622040: tumor necrosis factor receptor superfamily member 1A-like [K03158]
* TRAF2 (104628503): LOW QUALITY PROTEIN: TNF receptor-associated factor 2 [K03173; EC 2.3.2.27]
* TRADD (104617881): tumor necrosis factor receptor type 1-associated DEATH domain protein [K03171]
* 104619554: inhibitor of apoptosis protein [K16060]
* 104619581: receptor-interacting serine/threonine-protein kinase 1-like [K02861; EC 2.7.11.1]
* GAPDH (104628802): glyceraldehyde-3-phosphate dehydrogenase [K00134; EC 1.2.1.12]
* TNFSF10 (104618310): LOW QUALITY PROTEIN: tumor necrosis factor ligand superfamily member 10 [K04721]
* 104625522: LOW QUALITY PROTEIN: tumor necrosis factor receptor superfamily member 10B-like [K04722]
* FADD (104626095): FAS-associated death domain protein [K02373]
* CASP8 (104625043): caspase-8 [K04398; EC 3.4.22.61]
* 104623365: caspase-8-like [K04398; EC 3.4.22.61]
* BAK1 (104626569): bcl-2 homologous antagonist/killer [K14021]
* 104627091: cytochrome c [K08738]
* CASP3 (104617747): caspase-3 [K02187; EC 3.4.22.56]
* CASP7 (104623381): caspase-7 [K04397; EC 3.4.22.60]
* 104616380: rho-related GTP-binding protein RhoB [K07856]
* RHOH (104627147): rho-related GTP-binding protein RhoH [K07873]
* AKT2 (104624254): RAC-beta serine/threonine-protein kinase [K04456; EC 2.7.11.1]
* AKT1 (104622496): RAC-alpha serine/threonine-protein kinase [K04456; EC 2.7.11.1]
* AKT3 (104622682): RAC-gamma serine/threonine-protein kinase [K04456; EC 2.7.11.1]
* MLKL (104614328): mixed lineage kinase domain-like protein [K08849; EC 2.7.11.1]
* TXN (104625992): thioredoxin [K03671]
* TXN2 (104618548): thioredoxin, mitochondrial [K03671]
* 104618301: caspase-1-like [K01370; EC 3.4.22.36]
* IL18 (104615404): interleukin-18 isoform X1 [K05482]
